RrC1770_p4 targets
Raphanus raphanistrum, PlantRegMap

Method: promoter scan with the factor's binding motif, no further support

Genes with the motif in their promoter (234):
RrC2697_p4, RrC1721_p4, RrC5826_p3, RrC5360_p3, RrC41910_p1, RrC2918_p2, RrC1429_p2, RrC16317_p1, RrC47_p14, RrC5341_p3, RrC10293_p2, RrC27015_p2, RrC994_p1, RrC474_p2, RrC2592_p1, RrC21420_p1, RrC7233_p1, RrC1292_p2, RrC3173_p1, RrC17801_p1, RrC12808_p2, RrC24764_p1, RrC9971_p1, RrC1349_p3, RrC3438_p4,
RrC769_p6, RrC4218_p3, RrC8657_p2, RrC394_p3, RrC15790_p1, RrC1963_p2, RrC6637_p3, RrC86_p8, RrC1999_p3, RrC17365_p1, RrC8663_p2, RrC1209_p1, RrC19987_p1, RrC4480_p1, RrC25570_p1, RrC10585_p2, RrC24191_p1, RrC3430_p2, RrC1189_p2, RrC1011_p4, RrC896_p2, RrC9295_p2, RrC4561_p3, RrC926_p2, RrC11119_p1,
RrC1119_p2, RrC3760_p1, RrC4454_p2, RrC514_p1, RrC6916_p1, RrC16426_p1, RrC798_p6, RrC31140_p1, RrC1344_p2, RrC763_p7, RrC5240_p2, RrC2440_p1, RrC36261_p1, RrC753_p1, RrC6362_p1, RrC2874_p3, RrC355_p4, RrC6564_p1, RrC192_p5, RrC24707_p1, RrC5342_p1, RrC763_p1, RrC3010_p2, RrC10323_p1, RrC17308_p1,
RrC1541_p4, RrC16946_p1, RrC220_p2, RrC6713_p2, RrC39_p2, RrC18814_p1, RrC4939_p1, RrC16110_p1, RrC4226_p2, RrC413_p3, RrC389_p3, RrC6720_p1, RrC497_p6, RrC3167_p1, RrC2697_p5, RrC1376_p1, RrC902_p3, RrC2682_p2, RrC19928_p1, RrC4262_p2, RrC2584_p3, RrC1006_p1, RrC22456_p1, RrC3_p5, RrC1024_p1,
RrC8581_p2, RrC764_p3, RrC5828_p1, RrC4303_p3, RrC13072_p1, RrC10870_p1, RrC6985_p2, RrC4251_p2, RrC11431_p1, RrC12104_p2, RrC27015_p1, RrC1900_p4, RrC4163_p1, RrC5433_p2, RrC908_p1, RrC8373_p1, RrC5324_p2, RrC2813_p2, RrC19400_p1, RrC739_p6, RrC5717_p2, RrC17192_p1, RrC2343_p5, RrC24034_p1, RrC12529_p1,
RrC451_p11, RrC10525_p1, RrC5291_p1, RrC16194_p1, RrC5502_p1, RrC530_p6, RrC761_p1, RrC3620_p3, RrC4670_p2, RrC3301_p2, RrC954_p1, RrC3273_p3, RrC5498_p2, RrC5002_p3, RrC41721_p1, RrC495_p4, RrC5145_p2, RrC5887_p1, RrC28070_p1, RrC4559_p2, RrC16575_p1, RrC279_p7, RrC312_p3, RrC2204_p2, RrC15564_p1,
RrC6_p7, RrC6630_p3, RrC141_p10, RrC179_p5, RrC121_p6, RrC2539_p3, RrC44058_p1, RrC18575_p1, RrC4218_p2, RrC2041_p5, RrC1479_p3, RrC1922_p4, RrC999_p1, RrC4545_p2, RrC4156_p2, RrC7891_p1, RrC11518_p1, RrC3416_p2, RrC28770_p1, RrC1349_p2, RrC3281_p1, RrC164_p10, RrC237_p7, RrC22617_p1, RrC8663_p1,
RrC3061_p5, RrC15189_p1, RrC1007_p4, RrC16137_p1, RrC272_p7, RrC6713_p1, RrC15896_p1, RrC20585_p1, RrC3803_p2, RrC1312_p6, RrC588_p6, RrC5372_p1, RrC14730_p1, RrC739_p5, RrC22755_p1, RrC197_p6, RrC1065_p3, RrC14381_p1, RrC22601_p1, RrC46945_p1, RrC256_p2, RrC896_p1, RrC13043_p1, RrC6241_p2, RrC14343_p1,
RrC1856_p1, RrC7450_p2, RrC19222_p1, RrC786_p2, RrC5968_p2, RrC23130_p1, RrC1156_p2, RrC6092_p1, RrC32_p9, RrC1553_p3, RrC9639_p1, RrC4910_p2, RrC6091_p3, RrC5944_p2, RrC156_p10, RrC1608_p1, RrC3454_p1, RrC13315_p1, RrC1857_p6, RrC5811_p1, RrC25846_p1, RrC1308_p4, RrC1441_p5, RrC2672_p1, RrC24043_p1,
RrC32754_p1, RrC16213_p1, RrC17520_p1, RrC9049_p1, RrC2994_p2, RrC433_p5, RrC918_p6, RrC1635_p4, RrC1397_p4
